Phosphatidylethanolamine biosynthesis in Puccinia graminis f. sp. tritici CRL 75-36-700-3

Class: Phospholipid metabolism. Proteins placed by automatic annotation (unreviewed entries).

Sub-pathway: phosphatidylethanolamine from CDP-diacylglycerol
Step 2 of 2: phosphatidylserine decarboxylase (EC 4.1.1.65). Genes: PSD1 (PGTG_13121, E3KR14)
  a 1,2-diacyl-sn-glycero-3-phospho-L-serine + H(+) = a 1,2-diacyl-sn-glycero-3-phosphoethanolamine + CO2 [RHEA:20828]

Not placed at a step:
Other members. Genes: PGTG_00511 (E3JRV5), PGTG_06397 (E3K867), PGTG_19290 (E3L9W0)
